ecHepG2_batch (ecModels, ecHepG2): Transport, nuclear
Organism: Homo sapiens
137 reactions and 65 genes.

1. HMR_4277
   NH3 [cytosol] => NH3 [nucleus]

2. HMR_7765
   SAM [cytosol] => SAM [nucleus]

3. HMR_7767
   SAH [cytosol] => SAH [nucleus]

4. HMR_7792
   GTP [cytosol] => GTP [nucleus]

5. HMR_8028
   N6,N6,N6-trimethyl-L-lysine [nucleus] => N6,N6,N6-trimethyl-L-lysine [endoplasmic reticulum]

6. HMR 1095 (HMR_1095)
   H+ [cytosol] => H+ [nucleus]

7. (reversible) (HMR_4277_REV)
   NH3 [nucleus] => NH3 [cytosol]

8. (reversible) (HMR_7765_REV)
   SAM [nucleus] => SAM [cytosol]

9. (reversible) (HMR_7767_REV)
   SAH [nucleus] => SAH [cytosol]

10. (reversible) (HMR_7792_REV)
   GTP [nucleus] => GTP [cytosol]

11. (reversible) (HMR_1095_REV)
   H+ [nucleus] => H+ [cytosol]

12. HMR_2564
   EPA [cytosol] => EPA [nucleus]

13. (reversible) (HMR_2564_REV)
   EPA [nucleus] => EPA [cytosol]

14. HMR_4274
   deamido-NAD [cytosol] => deamido-NAD [nucleus]

15. (reversible) (HMR_4274_REV)
   deamido-NAD [nucleus] => deamido-NAD [cytosol]

16. HMR_4535
   CMP-N-acetylneuraminate [cytosol] => CMP-N-acetylneuraminate [nucleus]
   Genes: SLC35A1

17. (reversible) (HMR_4535_REV)
   CMP-N-acetylneuraminate [nucleus] => CMP-N-acetylneuraminate [cytosol]
   Genes: SLC35A1

18. HMR 6617 (HMR_6617)
   thioredoxin [cytosol] => thioredoxin [nucleus]

19. (reversible) (HMR_6617_REV)
   thioredoxin [nucleus] => thioredoxin [cytosol]

20. HMR 6619 (HMR_6619)
   oxidized thioredoxin [cytosol] => oxidized thioredoxin [nucleus]

21. (reversible) (HMR_6619_REV)
   oxidized thioredoxin [nucleus] => oxidized thioredoxin [cytosol]

22. HMR_7653
   5-pp-inspP5 [cytosol] => 5-pp-inspP5 [nucleus]

23. (reversible) (HMR_7653_REV)
   5-pp-inspP5 [nucleus] => 5-pp-inspP5 [cytosol]

24. HMR_7664
   biocytin [cytosol] => biocytin [nucleus]

25. (reversible) (HMR_7664_REV)
   biocytin [nucleus] => biocytin [cytosol]

26. HMR_8024
   L-lysine [cytosol] => L-lysine [nucleus]

27. (reversible) (HMR_8024_REV)
   L-lysine [nucleus] => L-lysine [cytosol]

28. HMR_8082
   cGMP [cytosol] => cGMP [nucleus]

29. (reversible) (HMR_8082_REV)
   cGMP [nucleus] => cGMP [cytosol]

30. HMR_8412
   O2- [cytosol] => O2- [nucleus]

31. (reversible) (HMR_8412_REV)
   O2- [nucleus] => O2- [cytosol]

32. HMR 8476 (HMR_8476)
   deoxycytidine [cytosol] => deoxycytidine [nucleus]
   Genes: SLC29A1

33. (reversible) (HMR_8476_REV)
   deoxycytidine [nucleus] => deoxycytidine [cytosol]
   Genes: SLC29A1

34. HMR_8639
   DNA [cytosol] => DNA [nucleus]

35. (reversible) (HMR_8639_REV)
   DNA [nucleus] => DNA [cytosol]

36. HMR_8789
   nicotinamide D-ribonucleotide [cytosol] => nicotinamide D-ribonucleotide [nucleus]

37. (reversible) (HMR_8789_REV)
   nicotinamide D-ribonucleotide [nucleus] => nicotinamide D-ribonucleotide [cytosol]

38. HMR_8828
   PI pool [cytosol] => PI pool [nucleus]

39. (reversible) (HMR_8828_REV)
   PI pool [nucleus] => PI pool [cytosol]

40. HMR_8840
   1D-myo-inositol-1,3,4,6-tetrakisphosphate [cytosol] => 1D-myo-inositol-1,3,4,6-tetrakisphosphate [nucleus]

41. (reversible) (HMR_8840_REV)
   1D-myo-inositol-1,3,4,6-tetrakisphosphate [nucleus] => 1D-myo-inositol-1,3,4,6-tetrakisphosphate [cytosol]

42. HMR_8844
   1D-myo-inositol-bisdiphosphate-tetrakisphosphate [cytosol] => 1D-myo-inositol-bisdiphosphate-tetrakisphosphate [nucleus]

43. (reversible) (HMR_8844_REV)
   1D-myo-inositol-bisdiphosphate-tetrakisphosphate [nucleus] => 1D-myo-inositol-bisdiphosphate-tetrakisphosphate [cytosol]

44. HMR_8638
   se-adenosylselenomethionine [cytosol] => se-adenosylselenomethionine [nucleus]

45. (reversible) (HMR_8638_REV)
   se-adenosylselenomethionine [nucleus] => se-adenosylselenomethionine [cytosol]

46. (arm) (arm_HMR_0025)
   activation-ppara => pmet_HMR_0025  (nucleus)
   Genes: TRIB3 or SULT2A1 or HMGCS1 or SLC27A1 or GLIPR1 or RGL1 or TNFRSF21 or TIAM2 or PLIN2 or NPAS2 or TXNRD1

47. (No1) (HMR_0025No1)
   pmet_HMR_0025 [nucleus] + 5.9647e-06 prot_Q96RU7 [extracellular] => activation-ppara [cytosol]
   Genes: TRIB3

48. (arm) (arm_HMR_0030)
   activation-ppara => pmet_HMR_0030  (cytosol)
   Genes: ABCB4 or FAS or SREBF1 or SCD or PLTP or SULT2A1 or CBX1 or CPT1A or APOA5 or EHHADH or ACADM or APOA1 or SLC27A1 or ACACA or FADS2 or CD36 or MTTP or PLIN2 or FADS1 or ACSL1 or CPT2 or APOA2 or ACOX1 or FABP1 or ABCA1 or PEX11A or SLC27A4 or GPD1 or FASN or PNPLA2 or DGAT1 or PDIA2

49. (No1) (HMR_0030No1)
   pmet_HMR_0030 [cytosol] + 3.2451e-05 prot_P21439 [extracellular] => activation-ppara [nucleus]
   Genes: ABCB4

50. (No2) (HMR_0030No2)
   pmet_HMR_0030 [cytosol] + 6.6138e-11 prot_P25445 [extracellular] => activation-ppara [nucleus]
   Genes: FAS

51. (No3) (HMR_0030No3)
   pmet_HMR_0030 [cytosol] + 6.6138e-11 prot_P36956 [extracellular] => activation-ppara [nucleus]
   Genes: SREBF1

52. (No4) (HMR_0030No4)
   0.00079365 prot_O00767 [extracellular] + pmet_HMR_0030 [cytosol] => activation-ppara [nucleus]
   Genes: SCD

53. (No5) (HMR_0030No5)
   pmet_HMR_0030 [cytosol] + 6.6138e-11 prot_P55058 [extracellular] => activation-ppara [nucleus]
   Genes: PLTP

54. (No6) (HMR_0030No6)
   0.010381 prot_Q06520 [extracellular] + pmet_HMR_0030 [cytosol] => activation-ppara [nucleus]
   Genes: SULT2A1

55. (No7) (HMR_0030No7)
   pmet_HMR_0030 [cytosol] + 6.6138e-11 prot_P83916 [extracellular] => activation-ppara [nucleus]
   Genes: CBX1

56. (No8) (HMR_0030No8)
   0.0057438 prot_P50416 [extracellular] + pmet_HMR_0030 [cytosol] => activation-ppara [nucleus]
   Genes: CPT1A

57. (No9) (HMR_0030No9)
   pmet_HMR_0030 [cytosol] + 6.6138e-11 prot_Q6Q788 [extracellular] => activation-ppara [nucleus]
   Genes: APOA5

58. (No10) (HMR_0030No10)
   1.5288e-07 prot_Q08426 [extracellular] + pmet_HMR_0030 [cytosol] => activation-ppara [nucleus]
   Genes: EHHADH

59. (No11) (HMR_0030No11)
   1.4468e-05 prot_P11310 [extracellular] + pmet_HMR_0030 [cytosol] => activation-ppara [nucleus]
   Genes: ACADM

60. (No12) (HMR_0030No12)
   pmet_HMR_0030 [cytosol] + 6.6138e-11 prot_P02647 [extracellular] => activation-ppara [nucleus]
   Genes: APOA1

61. (No13) (HMR_0030No13)
   4.6296e-05 prot_Q6PCB7 [extracellular] + pmet_HMR_0030 [cytosol] => activation-ppara [nucleus]
   Genes: SLC27A1

62. (No14) (HMR_0030No14)
   0.0073409 prot_O95864 [extracellular] + pmet_HMR_0030 [cytosol] => activation-ppara [nucleus]
   Genes: FADS2

63. (No15) (HMR_0030No15)
   pmet_HMR_0030 [cytosol] + 6.6138e-11 prot_P16671 [extracellular] => activation-ppara [nucleus]
   Genes: CD36

64. (No16) (HMR_0030No16)
   pmet_HMR_0030 [cytosol] + 6.6138e-11 prot_P55157 [extracellular] => activation-ppara [nucleus]
   Genes: MTTP

65. (No17) (HMR_0030No17)
   6.6138e-11 prot_Q99541 [extracellular] + pmet_HMR_0030 [cytosol] => activation-ppara [nucleus]
   Genes: PLIN2

66. (No18) (HMR_0030No18)
   0.00079365 prot_O60427 [extracellular] + pmet_HMR_0030 [cytosol] => activation-ppara [nucleus]
   Genes: FADS1

67. (No19) (HMR_0030No19)
   0.00023148 prot_P33121 [extracellular] + pmet_HMR_0030 [cytosol] => activation-ppara [nucleus]
   Genes: ACSL1

68. (No20) (HMR_0030No20)
   0.0057438 prot_P23786 [extracellular] + pmet_HMR_0030 [cytosol] => activation-ppara [nucleus]
   Genes: CPT2

69. (No21) (HMR_0030No21)
   pmet_HMR_0030 [cytosol] + 6.6138e-11 prot_P02652 [extracellular] => activation-ppara [nucleus]
   Genes: APOA2

70. (No22) (HMR_0030No22)
   12.8601 prot_Q15067 [extracellular] + pmet_HMR_0030 [cytosol] => activation-ppara [nucleus]
   Genes: ACOX1

71. (No23) (HMR_0030No23)
   pmet_HMR_0030 [cytosol] + 6.6138e-11 prot_P07148 [extracellular] => activation-ppara [nucleus]
   Genes: FABP1

72. (No24) (HMR_0030No24)
   pmet_HMR_0030 [cytosol] + 6.6138e-11 prot_O95477 [extracellular] => activation-ppara [nucleus]
   Genes: ABCA1

73. (No25) (HMR_0030No25)
   pmet_HMR_0030 [cytosol] + 6.6138e-11 prot_O75192 [extracellular] => activation-ppara [nucleus]
   Genes: PEX11A

74. (No26) (HMR_0030No26)
   4.6296e-05 prot_Q6P1M0 [extracellular] + pmet_HMR_0030 [cytosol] => activation-ppara [nucleus]
   Genes: SLC27A4

75. (No27) (HMR_0030No27)
   1.1574e-06 prot_P21695 [extracellular] + pmet_HMR_0030 [cytosol] => activation-ppara [nucleus]
   Genes: GPD1

76. (No28) (HMR_0030No28)
   6.6138e-11 prot_P49327 [extracellular] + pmet_HMR_0030 [cytosol] => activation-ppara [nucleus]
   Genes: FASN

77. (No29) (HMR_0030No29)
   3.1095e-08 prot_Q96AD5 [extracellular] + pmet_HMR_0030 [cytosol] => activation-ppara [nucleus]
   Genes: PNPLA2

78. (No30) (HMR_0030No30)
   0.031746 prot_O75907 [extracellular] + pmet_HMR_0030 [cytosol] => activation-ppara [nucleus]
   Genes: DGAT1

79. (No31) (HMR_0030No31)
   pmet_HMR_0030 [cytosol] + 0.01634 prot_Q13087 [extracellular] => activation-ppara [nucleus]
   Genes: PDIA2

80. (No2) (HMR_0025No2)
   0.010381 prot_Q06520 [extracellular] + pmet_HMR_0025 [nucleus] => activation-ppara [cytosol]
   Genes: SULT2A1

81. (No3) (HMR_0025No3)
   0.00018275 prot_Q01581 [extracellular] + pmet_HMR_0025 [nucleus] => activation-ppara [cytosol]
   Genes: HMGCS1

82. (No4) (HMR_0025No4)
   4.6296e-05 prot_Q6PCB7 [extracellular] + pmet_HMR_0025 [nucleus] => activation-ppara [cytosol]
   Genes: SLC27A1

83. (No5) (HMR_0025No5)
   pmet_HMR_0025 [nucleus] + 5.9647e-06 prot_P48060 [extracellular] => activation-ppara [cytosol]
   Genes: GLIPR1

84. (No6) (HMR_0025No6)
   pmet_HMR_0025 [nucleus] + 5.9647e-06 prot_Q9NZL6 [extracellular] => activation-ppara [cytosol]
   Genes: RGL1

85. (No7) (HMR_0025No7)
   pmet_HMR_0025 [nucleus] + 5.9647e-06 prot_O75509 [extracellular] => activation-ppara [cytosol]
   Genes: TNFRSF21

86. (No8) (HMR_0025No8)
   pmet_HMR_0025 [nucleus] + 5.9647e-06 prot_Q8IVF5 [extracellular] => activation-ppara [cytosol]
   Genes: TIAM2

87. (No9) (HMR_0025No9)
   pmet_HMR_0025 [nucleus] + 5.9647e-06 prot_Q99541 [extracellular] => activation-ppara [cytosol]
   Genes: PLIN2

88. (No10) (HMR_0025No10)
   pmet_HMR_0025 [nucleus] + 5.9647e-06 prot_Q99743 [extracellular] => activation-ppara [cytosol]
   Genes: NPAS2

89. (No11) (HMR_0025No11)
   5.9647e-06 prot_Q16881 [extracellular] + pmet_HMR_0025 [nucleus] => activation-ppara [cytosol]
   Genes: TXNRD1

90. (arm) (arm_HMR_7796)
   UTP => pmet_HMR_7796  (cytosol)
   Genes: NUP160 or NUP133 or NUP37 or NUP50 or NUP188 or NUP93 or NUP88 or NUP98 or NUP107 or NUP155 or NUP43 or NUP153 or NUP85 or NUP214 or NUP210 or NUP42 or NUP54 or NUP58 or RANBP2 or NUP205 or NUP35 or NUP62CL or NUP62

91. (No1) (HMR_7796No1)
   pmet_HMR_7796 [cytosol] + 7.0146e-10 prot_Q12769 [extracellular] => UTP [nucleus]
   Genes: NUP160

92. (reversible) (arm) (arm_HMR_7796_REV)
   UTP => pmet_HMR_7796_REV  (nucleus)
   Genes: NUP160 or NUP133 or NUP37 or NUP50 or NUP188 or NUP93 or NUP88 or NUP98 or NUP107 or NUP155 or NUP43 or NUP153 or NUP85 or NUP214 or NUP210 or NUP42 or NUP54 or NUP58 or RANBP2 or NUP205 or NUP35 or NUP62CL or NUP62

93. (reversible) (No1) (HMR_7796_REVNo1)
   7.0146e-10 prot_Q12769 [extracellular] + pmet_HMR_7796_REV [nucleus] => UTP [cytosol]
   Genes: NUP160

94. (reversible) (No2) (HMR_7796_REVNo2)
   7.0146e-10 prot_Q8WUM0 [extracellular] + pmet_HMR_7796_REV [nucleus] => UTP [cytosol]
   Genes: NUP133

95. (reversible) (No3) (HMR_7796_REVNo3)
   7.0146e-10 prot_Q8NFH4 [extracellular] + pmet_HMR_7796_REV [nucleus] => UTP [cytosol]
   Genes: NUP37

96. (reversible) (No4) (HMR_7796_REVNo4)
   7.0146e-10 prot_Q9UKX7 [extracellular] + pmet_HMR_7796_REV [nucleus] => UTP [cytosol]
   Genes: NUP50

97. (reversible) (No5) (HMR_7796_REVNo5)
   7.0146e-10 prot_Q5SRE5 [extracellular] + pmet_HMR_7796_REV [nucleus] => UTP [cytosol]
   Genes: NUP188

98. (reversible) (No6) (HMR_7796_REVNo6)
   7.0146e-10 prot_Q8N1F7 [extracellular] + pmet_HMR_7796_REV [nucleus] => UTP [cytosol]
   Genes: NUP93

99. (reversible) (No7) (HMR_7796_REVNo7)
   7.0146e-10 prot_Q99567 [extracellular] + pmet_HMR_7796_REV [nucleus] => UTP [cytosol]
   Genes: NUP88

100. (reversible) (No8) (HMR_7796_REVNo8)
   7.0146e-10 prot_P52948 [extracellular] + pmet_HMR_7796_REV [nucleus] => UTP [cytosol]
   Genes: NUP98

101. (reversible) (No9) (HMR_7796_REVNo9)
   7.0146e-10 prot_P57740 [extracellular] + pmet_HMR_7796_REV [nucleus] => UTP [cytosol]
   Genes: NUP107

102. (reversible) (No10) (HMR_7796_REVNo10)
   7.0146e-10 prot_O75694 [extracellular] + pmet_HMR_7796_REV [nucleus] => UTP [cytosol]
   Genes: NUP155

103. (reversible) (No11) (HMR_7796_REVNo11)
   7.0146e-10 prot_Q8NFH3 [extracellular] + pmet_HMR_7796_REV [nucleus] => UTP [cytosol]
   Genes: NUP43

104. (reversible) (No12) (HMR_7796_REVNo12)
   7.0146e-10 prot_P49790 [extracellular] + pmet_HMR_7796_REV [nucleus] => UTP [cytosol]
   Genes: NUP153

105. (reversible) (No13) (HMR_7796_REVNo13)
   7.0146e-10 prot_Q9BW27 [extracellular] + pmet_HMR_7796_REV [nucleus] => UTP [cytosol]
   Genes: NUP85

106. (reversible) (No14) (HMR_7796_REVNo14)
   7.0146e-10 prot_P35658 [extracellular] + pmet_HMR_7796_REV [nucleus] => UTP [cytosol]
   Genes: NUP214

107. (reversible) (No15) (HMR_7796_REVNo15)
   7.0146e-10 prot_Q8TEM1 [extracellular] + pmet_HMR_7796_REV [nucleus] => UTP [cytosol]
   Genes: NUP210

108. (reversible) (No16) (HMR_7796_REVNo16)
   7.0146e-10 prot_O15504 [extracellular] + pmet_HMR_7796_REV [nucleus] => UTP [cytosol]
   Genes: NUP42

109. (reversible) (No17) (HMR_7796_REVNo17)
   7.0146e-10 prot_Q7Z3B4 [extracellular] + pmet_HMR_7796_REV [nucleus] => UTP [cytosol]
   Genes: NUP54

110. (reversible) (No18) (HMR_7796_REVNo18)
   7.0146e-10 prot_Q9BVL2 [extracellular] + pmet_HMR_7796_REV [nucleus] => UTP [cytosol]
   Genes: NUP58

111. (reversible) (No19) (HMR_7796_REVNo19)
   1.4245e-05 prot_P49792 [extracellular] + pmet_HMR_7796_REV [nucleus] => UTP [cytosol]
   Genes: RANBP2

112. (reversible) (No20) (HMR_7796_REVNo20)
   7.0146e-10 prot_Q92621 [extracellular] + pmet_HMR_7796_REV [nucleus] => UTP [cytosol]
   Genes: NUP205

113. (reversible) (No21) (HMR_7796_REVNo21)
   7.0146e-10 prot_Q8NFH5 [extracellular] + pmet_HMR_7796_REV [nucleus] => UTP [cytosol]
   Genes: NUP35

114. (reversible) (No22) (HMR_7796_REVNo22)
   7.0146e-10 prot_Q9H1M0 [extracellular] + pmet_HMR_7796_REV [nucleus] => UTP [cytosol]
   Genes: NUP62CL

115. (reversible) (No23) (HMR_7796_REVNo23)
   7.0146e-10 prot_P37198 [extracellular] + pmet_HMR_7796_REV [nucleus] => UTP [cytosol]
   Genes: NUP62

116. (No2) (HMR_7796No2)
   pmet_HMR_7796 [cytosol] + 7.0146e-10 prot_Q8WUM0 [extracellular] => UTP [nucleus]
   Genes: NUP133

117. (No3) (HMR_7796No3)
   pmet_HMR_7796 [cytosol] + 7.0146e-10 prot_Q8NFH4 [extracellular] => UTP [nucleus]
   Genes: NUP37

118. (No4) (HMR_7796No4)
   pmet_HMR_7796 [cytosol] + 7.0146e-10 prot_Q9UKX7 [extracellular] => UTP [nucleus]
   Genes: NUP50

119. (No5) (HMR_7796No5)
   pmet_HMR_7796 [cytosol] + 7.0146e-10 prot_Q5SRE5 [extracellular] => UTP [nucleus]
   Genes: NUP188

120. (No6) (HMR_7796No6)
   pmet_HMR_7796 [cytosol] + 7.0146e-10 prot_Q8N1F7 [extracellular] => UTP [nucleus]
   Genes: NUP93

121. (No7) (HMR_7796No7)
   pmet_HMR_7796 [cytosol] + 7.0146e-10 prot_Q99567 [extracellular] => UTP [nucleus]
   Genes: NUP88

122. (No8) (HMR_7796No8)
   pmet_HMR_7796 [cytosol] + 7.0146e-10 prot_P52948 [extracellular] => UTP [nucleus]
   Genes: NUP98

123. (No9) (HMR_7796No9)
   pmet_HMR_7796 [cytosol] + 7.0146e-10 prot_P57740 [extracellular] => UTP [nucleus]
   Genes: NUP107

124. (No10) (HMR_7796No10)
   pmet_HMR_7796 [cytosol] + 7.0146e-10 prot_O75694 [extracellular] => UTP [nucleus]
   Genes: NUP155

125. (No11) (HMR_7796No11)
   pmet_HMR_7796 [cytosol] + 7.0146e-10 prot_Q8NFH3 [extracellular] => UTP [nucleus]
   Genes: NUP43

126. (No12) (HMR_7796No12)
   pmet_HMR_7796 [cytosol] + 7.0146e-10 prot_P49790 [extracellular] => UTP [nucleus]
   Genes: NUP153

127. (No13) (HMR_7796No13)
   pmet_HMR_7796 [cytosol] + 7.0146e-10 prot_Q9BW27 [extracellular] => UTP [nucleus]
   Genes: NUP85

128. (No14) (HMR_7796No14)
   pmet_HMR_7796 [cytosol] + 7.0146e-10 prot_P35658 [extracellular] => UTP [nucleus]
   Genes: NUP214

129. (No15) (HMR_7796No15)
   pmet_HMR_7796 [cytosol] + 7.0146e-10 prot_Q8TEM1 [extracellular] => UTP [nucleus]
   Genes: NUP210

130. (No16) (HMR_7796No16)
   pmet_HMR_7796 [cytosol] + 7.0146e-10 prot_O15504 [extracellular] => UTP [nucleus]
   Genes: NUP42

131. (No17) (HMR_7796No17)
   pmet_HMR_7796 [cytosol] + 7.0146e-10 prot_Q7Z3B4 [extracellular] => UTP [nucleus]
   Genes: NUP54

132. (No18) (HMR_7796No18)
   pmet_HMR_7796 [cytosol] + 7.0146e-10 prot_Q9BVL2 [extracellular] => UTP [nucleus]
   Genes: NUP58

133. (No19) (HMR_7796No19)
   pmet_HMR_7796 [cytosol] + 1.4245e-05 prot_P49792 [extracellular] => UTP [nucleus]
   Genes: RANBP2

134. (No20) (HMR_7796No20)
   pmet_HMR_7796 [cytosol] + 7.0146e-10 prot_Q92621 [extracellular] => UTP [nucleus]
   Genes: NUP205

135. (No21) (HMR_7796No21)
   pmet_HMR_7796 [cytosol] + 7.0146e-10 prot_Q8NFH5 [extracellular] => UTP [nucleus]
   Genes: NUP35

136. (No22) (HMR_7796No22)
   pmet_HMR_7796 [cytosol] + 7.0146e-10 prot_Q9H1M0 [extracellular] => UTP [nucleus]
   Genes: NUP62CL

137. (No23) (HMR_7796No23)
   pmet_HMR_7796 [cytosol] + 7.0146e-10 prot_P37198 [extracellular] => UTP [nucleus]
   Genes: NUP62

Genes: SLC35A1, SLC29A1, TRIB3, SULT2A1, HMGCS1, SLC27A1, GLIPR1, RGL1, TNFRSF21, TIAM2, PLIN2, NPAS2, TXNRD1, ABCB4, FAS, SREBF1, SCD, PLTP, CBX1, CPT1A, APOA5, EHHADH, ACADM, APOA1, ACACA, FADS2, CD36, MTTP, FADS1, ACSL1, CPT2, APOA2, ACOX1, FABP1, ABCA1, PEX11A, SLC27A4, GPD1, FASN, PNPLA2, DGAT1, PDIA2, NUP160, NUP133, NUP37, NUP50, NUP188, NUP93, NUP88, NUP98, NUP107, NUP155, NUP43, NUP153, NUP85, NUP214, NUP210, NUP42, NUP54, NUP58, RANBP2, NUP205, NUP35, NUP62CL, NUP62